Pathway: Other glycan degradation - Microplitis demolitor
KEGG pathway mdl00511
Organism: Microplitis demolitor (Eukaryotes > Animals > Insects > Hymenoptera)
The steps and any description are KEGG's general ones. This genome's genes are matched to them by orthology.
Class: Metabolism > Glycan biosynthesis and metabolism

## Genes
  103573427: beta-galactosidase [K12309; EC 3.2.1.23]
  Hexo1 (103568274): chitooligosaccharidolytic beta-N-acetylglucosaminidase [K12373; EC 3.2.1.52]
  103568857: chitooligosaccharidolytic beta-N-acetylglucosaminidase [K12373; EC 3.2.1.52]
  103572605: chitooligosaccharidolytic beta-N-acetylglucosaminidase [K12373; EC 3.2.1.52]
  103578656: chitooligosaccharidolytic beta-N-acetylglucosaminidase [K12373; EC 3.2.1.52]
  103581018: beta-hexosaminidase subunit beta [K12373; EC 3.2.1.52]
  106694159: chitooligosaccharidolytic beta-N-acetylglucosaminidase-like [K12373; EC 3.2.1.52]
  103576597: hexosaminidase [K14459; EC 3.2.1.52]
  fdl (103568276): probable beta-hexosaminidase fdl isoform X1 [K20730; EC 3.2.1.52]
  alpha-Man-IIb (103573372): alpha-mannosidase 2 [K01191; EC 3.2.1.24]
  103573597: lysosomal alpha-mannosidase-like isoform X1 [K12311; EC 3.2.1.24]
  103573647: lysosomal alpha-mannosidase-like [K12311; EC 3.2.1.24]
  103575891: beta-mannosidase [K01192; EC 3.2.1.25]
  ENGase (103573969): cytosolic endo-beta-N-acetylglucosaminidase [K01227; EC 3.2.1.96]
  106694014: cytosolic endo-beta-N-acetylglucosaminidase-like [K01227; EC 3.2.1.96]
  Fuca (103573508): alpha-L-fucosidase [K01206; EC 3.2.1.51]
  103577986: N(4)-(Beta-N-acetylglucosaminyl)-L-asparaginase [K01444; EC 3.5.1.26]
  103577140: glucosylceramidase [K01201; EC 3.2.1.45]
  103571928: non-lysosomal glucosylceramidase [K17108; EC 3.2.1.45]
